A KEGG organism pathway
Organism: Variovorax paradoxus B4 (Prokaryotes > Bacteria > Betaproteobacteria > Variovorax)
Genes are placed on KEGG's reference pathway by orthology. The organism may not use every step.

## Genes
  rrsB (VAPA_1c49310): 16S ribosomal RNA [K01977]
  rrsA (VAPA_1c49360): 16S ribosomal RNA [K01977]
  rrlB (VAPA_1c49280): 23S ribosomal RNA [K01980]
  rrlA (VAPA_1c49330): 23S ribosomal RNA [K01980]
  rrfB (VAPA_1c49270): 5S ribosomal RNA [K01985]
  rrfA (VAPA_1c49320): 5S ribosomal RNA [K01985]
  rpsA (VAPA_1c17090): 30S ribosomal protein S1 [K02945]
  rpsB (VAPA_1c29530): 30S ribosomal protein S2 RpsB [K02967]
  rpsC (VAPA_1c50890): 30S ribosomal protein S3 [K02982]
  rpsD (VAPA_1c52380): 30S ribosomal protein S4 [K02986]
  rpsE (VAPA_1c52450): 30S ribosomal protein S5 [K02988]
  rpsF (VAPA_1c19030): 30S ribosomal protein S6 [K02990]
  rpsG (VAPA_1c51010): 30S ribosomal protein S7 [K02992]
  rpsH (VAPA_1c52480): 30S ribosomal protein S8 [K02994]
  rpsI (VAPA_1c48290): 30S ribosomal protein S9 [K02996]
  rpsJ (VAPA_1c50980): 30S ribosomal protein S10 [K02946]
  rpsK (VAPA_1c52390): 30S ribosomal protein S11 [K02948]
  rpsL (VAPA_1c51020): 30S ribosomal protein S12 [K02950]
  rpsM (VAPA_1c52400): 30S ribosomal protein S13 [K02952]
  rpsN (VAPA_1c52490): 30S ribosomal protein S14 [K02954]
  rpsO (VAPA_1c36240): 30S ribosomal protein S15 [K02956]
  rpsP (VAPA_1c15650): 30S ribosomal protein S16 [K02959]
  rpsQ (VAPA_1c50860): 30S ribosomal protein S17 [K02961]
  rpsR (VAPA_1c19050): 30S ribosomal protein S18 [K02963]
  rpsS (VAPA_1c50910): 30S ribosomal protein S19 [K02965]
  rpsT (VAPA_1c15470): 30S ribosomal protein S20 [K02968]
  rpsU (VAPA_1c36510): 30S ribosomal protein S21 [K02970]
  rplA (VAPA_1c07390): 50S ribosomal protein L1 [K02863]
  rplB (VAPA_1c50920): 50S ribosomal protein L2 [K02886]
  rplC (VAPA_1c50950): 50S ribosomal protein L3 [K02906]
  rplD (VAPA_1c50940): 50S ribosomal protein L4 [K02926]
  rplE (VAPA_1c52500): 50S ribosomal protein L5 [K02931]
  rplF (VAPA_1c52470): 50S ribosomal protein L6 [K02933]
  rplI (VAPA_1c19060): 50S ribosomal protein L9 [K02939]
  rplJ (VAPA_1c07400): 50S ribosomal protein L10 [K02864]
  rplK (VAPA_1c07380): 50S ribosomal protein L11 [K02867]
  rplL (VAPA_1c07410): 50S ribosomal protein L7/L12 [K02935]
  rplM (VAPA_1c48300): 50S ribosomal protein L13 [K02871]
  rplN (VAPA_1c52520): 50S ribosomal protein L14 [K02874]
  rplO (VAPA_1c52430): 50S ribosomal protein L15 [K02876]
  rplP (VAPA_1c50880): 50S ribosomal protein L16 [K02878]
  rplQ (VAPA_1c52360): 50S ribosomal protein L17 [K02879]
  rplR (VAPA_1c52460): 50S ribosomal protein L18 [K02881]
  rplS (VAPA_1c15680): 50S ribosomal protein L19 [K02884]
  rplT (VAPA_1c19680): 50S ribosomal protein L20 [K02887]
  rplU (VAPA_1c43750): 50S ribosomal protein L21 [K02888]
  rplV (VAPA_1c50900): 50S ribosomal protein L22 [K02890]
  rplW (VAPA_1c50930): 50S ribosomal protein L23 [K02892]
  rplX (VAPA_1c52510): 50S ribosomal protein L24 [K02895]
  rplY (VAPA_1c45160): 50S ribosomal protein L25 [K02897]
  rpmA (VAPA_1c43740): 50S ribosomal protein L27 [K02899]
  rpmB (VAPA_1c13490): 50S ribosomal protein L28 [K02902]
  rpmC (VAPA_1c50870): 50S ribosomal protein L29 [K02904]
  rpmD (VAPA_1c52440): 50S ribosomal protein L30 [K02907]
  rpmE (VAPA_1c24600): 50S ribosomal protein L31 type B [K02909]
  rpmF (VAPA_1c14800): 50S ribosomal protein L32 [K02911]
  rpmG (VAPA_1c13480): 50S ribosomal protein L33 [K02913]
  rpmH (VAPA_1c55130): 50S ribosomal protein L34 [K02914]
  rpmI (VAPA_1c19670): 50S ribosomal protein L35 [K02916]
  rpmJ (VAPA_1c52410): 50S ribosomal protein L36 [K02919]

This pathway is Ribosome - Variovorax paradoxus B4.
KEGG pathway vpd03010
Class: Genetic Information Processing > Translation
